UMP biosynthesis via de novo pathway in Wolbachia pipientis

Class: Pyrimidine metabolism. Proteins placed by automatic annotation (unreviewed entries).

Sub-pathway: (S)-dihydroorotate from bicarbonate
Step 1 of 3: carbamoyl-phosphate synthase (glutamine-hydrolyzing) (EC 6.3.5.5); carbamoyl-phosphate synthase (ammonia) (EC 6.3.4.16). Genes: carB (BIY23_04040, A0A1E7QJD5)
  hydrogencarbonate + L-glutamine + 2 ATP + H2O = carbamoyl phosphate + L-glutamate + 2 ADP + phosphate + 2 H(+) [RHEA:18633]
  hydrogencarbonate + NH4(+) + 2 ATP = carbamoyl phosphate + 2 ADP + phosphate + 2 H(+) [RHEA:18029]
Step 2 of 3: aspartate carbamoyltransferase (EC 2.1.3.2). Genes: pyrB (BIY23_00020, A0A1E7QKL9)
  carbamoyl phosphate + L-aspartate = N-carbamoyl-L-aspartate + phosphate + H(+) [RHEA:20013]
Step 3 of 3: dihydroorotase (EC 3.5.2.3). Genes: pyrC (BIY23_03185, A0A1E7QJ99)
  (S)-dihydroorotate + H2O = N-carbamoyl-L-aspartate + H(+) [RHEA:24296]

Sub-pathway: orotate from (S)-dihydroorotate (quinone route)
Step 1 of 1: dihydroorotate dehydrogenase (quinone) (EC 1.3.5.2). Genes: BIY23_01455 (A0A1E7QKX8)
  (S)-dihydroorotate + a quinone = orotate + a quinol [RHEA:30187]

Sub-pathway: UMP from orotate
Step 1 of 2: orotate phosphoribosyltransferase (EC 2.4.2.10). Genes: pyrE (BIY23_02735, A0A1E7QJF8)
  orotidine 5'-phosphate + diphosphate = orotate + 5-phospho-alpha-D-ribose 1-diphosphate [RHEA:10380]
Step 2 of 2: orotidine-5'-phosphate decarboxylase (EC 4.1.1.23). Genes: BIY23_03540 (A0A1E7QJL1)
  orotidine 5'-phosphate + H(+) = UMP + CO2 [RHEA:11596]
